C4 acid pathway in Brassica rapa

Class: Photosynthesis. Proteins placed by automatic annotation (unreviewed entries).

Member: glycine transaminase (EC 2.6.1.4); alanine--glyoxylate transaminase (EC 2.6.1.44). Genes: Bra016353 (M4DIM6), Bra024580 (A0A397Y1F5), BRAPAZ1V2_A07P39310.2 (A0A3P6BHH1)
  glycine + 2-oxoglutarate = glyoxylate + L-glutamate [RHEA:14089]
  glyoxylate + L-alanine = glycine + pyruvate [RHEA:24248]
Member: alanine--glyoxylate transaminase (EC 2.6.1.44); glycine transaminase (EC 2.6.1.4). Genes: Bra016202 (M4DI75), BRAPAZ1V2_A08P30790.2 (A0A8D9HH44), BRAPAZ1V2_A07P15650.2 (A0A8D9HLU2)
  glyoxylate + L-alanine = glycine + pyruvate [RHEA:24248]
  glycine + 2-oxoglutarate = glyoxylate + L-glutamate [RHEA:14089]
Other members. Genes: Bra012371 (M4D7B1), Bra016607 (M4DJC9), Bra025984 (M4EB25), Bra026675 (M4ED15), BRAPAZ1V2_A06P14030.2 (A0A3P5Z193), BRAPAZ1V2_A08P33610.2 (A0A3P6BYV9), BRAPAZ1V2_A09P73060.2 (A0A8D9D0T6), BRAPAZ1V2_A09P53450.2 (A0A8D9D111), BRAPAZ1V2_A07P32390.2 (A0A8D9MBC0)
